MapMan bin: Carbohydrate metabolism > nucleotide sugar biosynthesis > UDP-N-acetylglucosamine biosynthesis
Species: Tarenaya hassleriana
Database: MapMan bin assignment (PLAZA 5.0)
Identifier: 3.13.9
Parent bin: Carbohydrate metabolism > nucleotide sugar biosynthesis
Child terms with annotated genes: Carbohydrate metabolism > nucleotide sugar biosynthesis > UDP-N-acetylglucosamine biosynthesis > de novo biosynthesis (6); Carbohydrate metabolism > nucleotide sugar biosynthesis > UDP-N-acetylglucosamine biosynthesis > salvage biosynthesis (1)

Carbohydrate metabolism > nucleotide sugar biosynthesis > UDP-N-acetylglucosamine biosynthesis > de novo biosynthesis (6):
- THA.LOC104798559
- THA.LOC104808730
- THA.LOC104814353
- THA.LOC104814429
- THA.LOC104820979
- THA.LOC104821617

Carbohydrate metabolism > nucleotide sugar biosynthesis > UDP-N-acetylglucosamine biosynthesis > salvage biosynthesis (1):
- THA.LOC104798598
